Organism: Eleftheria terrae P9846-PB, genome GCF_030419005.1 (Betaproteobacteria); 6 of 11 orthologous groups of one pathway present.

- ThiC, 4-amino-2-methyl-5-hydroxymethylpyrimidine (HMP) synthase ThiC (COG0422; EC 4.1.99.17): N7L95_RS03640 (WP_301258462.1, 633 aa)
- ThiD, Hydroxymethylpyrimidine/phosphomethylpyrimidine kinase (COG0351; EC 2.7.1.49;EC 2.7.4.7): N7L95_RS03620 (WP_301258458.1, 522 aa), N7L95_RS19870 (WP_301256981.1, 306 aa)
- ThiS, Sulfur carrier protein ThiS (COG2104): N7L95_RS03630 (WP_301258460.1, 86 aa)
- ThiE, Thiamine monophosphate synthase (COG0352; EC 2.5.1.3): N7L95_RS03620 (WP_301258458.1, 522 aa)
- ThiG, Thiazole synthase ThiGH, ThiG subunit (COG2022; EC 2.8.1.10): N7L95_RS03625 (WP_301258459.1, 262 aa)
- ThiL, Thiamine monophosphate kinase (COG0611; EC 2.7.4.16): N7L95_RS14235 (WP_301255905.1, 320 aa)
Not found in this genome: ThiI (COG0301), ThiH (COG1060), ThiM (COG2145), ThiN (COG1564), ThiR (COG1992)

Pathway or system: Thiamine biosynthesis.
